Organism: Ornatilinea apprima. Proteins placed by automatic annotation (unreviewed entries).

Sub-pathway: acetyl-CoA from acetate
Step 1 of 2: acetate kinase (EC 2.7.2.1). Genes: ackA (ADN00_01005, A0A0P6XX80)
  acetate + ATP = acetyl phosphate + ADP [RHEA:11352]

Pathway: acetyl-CoA biosynthesis (metabolic intermediate biosynthesis) in Ornatilinea apprima.
